Organism: Sulfuritalea hydrogenivorans sk43H. Proteins placed by automatic annotation (unreviewed entries).

Member: 3-deoxy-8-phosphooctulonate synthase (EC 2.5.1.55). Genes: kdsA (SUTH_02355, W0SFU6)
  D-arabinose 5-phosphate + phosphoenolpyruvate + H2O = 3-deoxy-alpha-D-manno-2-octulosonate-8-phosphate + phosphate [RHEA:14053]

Pathway: lipopolysaccharide biosynthesis (bacterial outer membrane biogenesis) in Sulfuritalea hydrogenivorans sk43H.
